Organism: Rattus rattus
Source: Rat Genome Database Pathway Ontology annotations
Evidence codes: ISO sequence orthology

Genes annotated directly (2):
- Abcb1 (ATP binding cassette subfamily B member 1): ISO from SMPDB
- Slc6a4 (solute carrier family 6 member 4): ISO from SMPDB

Pathway: venlafaxine pharmacokinetics pathway
The pathway of processing - absorption, distribution, metabolism or elimination - of venlafaxine. Genetic variations can result in changes in the availability of the drug.
Identifier: PW:0002474
Parent terms: is a venlafaxine drug pathway
